EMBL GEMs Wigglesworthia glossinidia endosymbiont of Glossina brevipalpis: Threonine and Lysine Metabolism
Organism: Wigglesworthia glossinidia endosymbiont of Glossina brevipalpis
10 reactions and 7 genes.
The model file names no subsystems; reactions are grouped by the subsystem or pathway that their identifiers have in BiGG, VMH, KEGG or MetaCyc, so a group may be only a fragment of its pathway.

- L-Aspartate + ATP <-> 4-Phospho-L-aspartate + ADP in the cytosol. Aspartate kinase (EC 2.7.2.4), encoded by WP_011070395.1.
- L-Aspartate 4-semialdehyde + Nicotinamide adenine dinucleotide phosphate + Phosphate <-> 4-Phospho-L-aspartate + H+ + Nicotinamide adenine dinucleotide phosphate - reduced in the cytosol. Aspartate-semialdehyde dehydrogenase (EC 1.2.1.11), encoded by WP_011070247.1.
- L-Allo-threonine + Nicotinamide adenine dinucleotide phosphate <-> L-2-Amino-3-oxobutanoate + H+ + Nicotinamide adenine dinucleotide phosphate - reduced in the cytosol. L-allo-threonine dehydrogenase (EC 1.1.1.381), no gene assigned.
- L-Homoserine + Nicotinamide adenine dinucleotide phosphate <-> L-Aspartate 4-semialdehyde + H+ + Nicotinamide adenine dinucleotide phosphate - reduced in the cytosol. Homoserine dehydrogenase (NADPH) (EC 1.1.1.3), encoded by WP_011070395.1.
- L-Aspartate 4-semialdehyde + Pyruvate -> 2,3-Dihydrodipicolinate + H+ + 2 H2O in the cytosol. Dihydrodipicolinate synthase, encoded by WP_011070135.1.
- 2,3-Dihydrodipicolinate + H+ + Nicotinamide adenine dinucleotide phosphate - reduced -> Nicotinamide adenine dinucleotide phosphate + 2,3,4,5-Tetrahydrodipicolinate in the cytosol. Dihydrodipicolinate reductase (NADPH) (EC 1.3.1.26), encoded by WP_011069829.1.
- H2O + Succinyl-CoA + 2,3,4,5-Tetrahydrodipicolinate -> Coenzyme A + N-Succinyl-2-L-amino-6-oxoheptanedioate in the cytosol. Tetrahydrodipicolinate succinylase (EC 2.3.1.117), encoded by WP_041943839.1.
- 2-Oxoglutarate + N-Succinyl-LL-2,6-diaminoheptanedioate <-> L-Glutamate + N-Succinyl-2-L-amino-6-oxoheptanedioate in the cytosol. Succinyldiaminopimelate transaminase (EC 2.6.1.17), no gene assigned.
- H2O + N-Succinyl-LL-2,6-diaminoheptanedioate -> LL-2,6-Diaminoheptanedioate + Succinate in the cytosol. Succinyl-diaminopimelate desuccinylase (EC 3.5.1.18), encoded by WP_011070086.1.
- LL-2,6-Diaminoheptanedioate <-> Meso-2,6-Diaminoheptanedioate in the cytosol. Diaminopimelate epimerase (EC 5.1.1.7), encoded by WP_011070074.1.

Genes: WP_011070247.1, WP_011070395.1, WP_011070074.1, WP_011069829.1, WP_011070135.1, WP_011070086.1, WP_041943839.1